Carbohydrate metabolism > nucleotide sugar biosynthesis > nucleotide rhamnose biosynthesis > UDP-L-rhamnose synthase (RHM)
Helianthus annuus, MapMan bin assignment (PLAZA 5.0)

Identifier: 3.13.6.1
Parent bin: Carbohydrate metabolism > nucleotide sugar biosynthesis > nucleotide rhamnose biosynthesis

Genes assigned to this bin (7):
HanXRQChr01g0020021, HanXRQChr03g0072801, HanXRQChr05g0135611, HanXRQChr05g0158901, HanXRQChr13g0389751, HanXRQChr15g0495381, HanXRQChr16g0507431
